Organism: Arabidopsis thaliana
Source: MapMan bin assignment (MapMan store resource 532)

Genes assigned to this bin (1):
- EMB1895 (ARM repeat superfamily protein)

MapMan bin: RNA processing > RNA modification > snRNA maturation > DSP snRNA processing complex > component DSP1
Identifier: 16.2.3.1.1
Parent bin: RNA processing > RNA modification > snRNA maturation > DSP snRNA processing complex
